Pentose phosphate pathway in Limimaricola soesokkakensis

Class: Carbohydrate degradation. Proteins placed by automatic annotation (unreviewed entries).

Sub-pathway: D-ribose 5-phosphate from D-ribulose 5-phosphate (non-oxidative stage)
Step 1 of 1: ribose-5-phosphate isomerase (EC 5.3.1.6). Genes: rpiA (CLV79_103305, A0A1X6Y7R7)
  aldehydo-D-ribose 5-phosphate = D-ribulose 5-phosphate [RHEA:14657]

Sub-pathway: D-glyceraldehyde 3-phosphate and beta-D-fructose 6-phosphate from D-ribose 5-phosphate and D-xylulose 5-phosphate (non-oxidative stage)
Step 2 of 3: transaldolase (EC 2.2.1.2). Genes: tal (CLV79_104173, A0A1X6Z8E4)
  D-sedoheptulose 7-phosphate + D-glyceraldehyde 3-phosphate = D-erythrose 4-phosphate + beta-D-fructose 6-phosphate [RHEA:17053]

Sub-pathway: D-ribulose 5-phosphate from D-glucose 6-phosphate (oxidative stage)
Step 1 of 3: glucose-6-phosphate dehydrogenase (NADP(+)) (EC 1.1.1.49); glucose-6-phosphate dehydrogenase [NAD(P)(+)] (EC 1.1.1.363). Genes: zwf (CLV79_11050, A0A1X6ZYZ5)
  D-glucose 6-phosphate + NADP(+) = 6-phospho-D-glucono-1,5-lactone + NADPH + H(+) [RHEA:15841]
Step 2 of 3: 6-phosphogluconolactonase (EC 3.1.1.31). Genes: pgl (CLV79_11049, A0A1X6ZWZ3)
  6-phospho-D-glucono-1,5-lactone + H2O = 6-phospho-D-gluconate + H(+) [RHEA:12556]
Step 3 of 3: phosphogluconate dehydrogenase (NADP(+)-dependent, decarboxylating) (EC 1.1.1.44). Genes: CLV79_104223 (A0A1X6Z5Q9)
  6-phospho-D-gluconate + NADP(+) = D-ribulose 5-phosphate + CO2 + NADPH [RHEA:10116]
